Gut microbiome atlas model msp_1840: D-Alanine metabolism
Organism: unclassified Clostridiales Family XIII. Incertae Sedis (metagenomic species pangenome msp_1840)
3 reactions.
The model file names no subsystems; reactions are grouped by the subsystem or pathway that their identifiers have in BiGG, VMH, KEGG or MetaCyc, so a group may be only a fragment of its pathway.

- L-Alanine <=> D-Alanine in the cytosol. L-Alanine racemase (EC 5.1.1.1), no gene assigned.
- ATP + 2 D-Alanine => ADP + Phosphate + H+ + Ala-Ala in the cytosol. D-AlanineD-Alanine ligase (ADP-forming) (EC 6.3.2.4), no gene assigned.
- ATP + D-Alanine + (Ribitol phosphate)n <=> PPi + AMP + O-D-Alanyl-poly(ribitol phosphate) in the cytosol. D-Alanine:poly(ribitol phosphate) ligase (AMP-forming) (EC 6.1.1.13), no gene assigned.